Organism: Physcomitrium patens
Source: MapMan bin assignment (PLAZA 5.0)

Genes assigned to this bin (4):
- LOC112278424 (mRNA-decapping enzyme-like protein)
- LOC112282759 (mRNA-decapping enzyme-like protein)
- LOC112292974 (mRNA-decapping enzyme-like protein)
- LOC112283818 (mRNA-decapping enzyme-like protein)

MapMan bin: RNA processing > RNA surveillance > mRNA deadenylation-dependent decay > mRNA decapping complex > regulatory component DCP1
Identifier: 16.4.2.2.1
Parent bin: RNA processing > RNA surveillance > mRNA deadenylation-dependent decay > mRNA decapping complex
